One subsystem of Gut microbiome atlas model msp_0056, a genome-scale metabolic model of unclassified Lachnoclostridium (metagenomic species pangenome msp_0056): 57 reactions.
The model file names no subsystems; reactions are grouped by the subsystem or pathway that their identifiers have in BiGG, VMH, KEGG or MetaCyc, so a group may be only a fragment of its pathway.

- H2O + CMP ⇌ ribose-5-phosphate + Cytosine in the cytosol. Cytidine-5'-monophosphate phosphoribo(deoxyribo)hydrolase (EC 3.2.2.10), no gene assigned.
- H2O + H+ + Cytosine → NH3 + Uracil in the cytosol. Cytosine aminohydrolase (EC 3.5.4.1), no gene assigned.
- Uracil + PRPP → PPi + UMP in the cytosol. UMP:pyrophosphate phosphoribosyltransferase (EC 2.4.2.9), no gene assigned.
- ATP + UMP ⇌ ADP + UDP in the cytosol. ATP:nucleoside-phosphate phosphotransferase (EC 2.7.4.4, 2.7.4.14, 2.7.4.22, 2.7.4.-), no gene assigned.
- H2O + UMP → Phosphate + H+ + Uridine in the cytosol. Uridine 5'-monophosphate phosphohydrolase (EC 3.1.3.5, 3.1.3.5), no gene assigned.
- ATP + Uridine → ADP + UMP in the cytosol. ATP:uridine 5'-phosphotransferase (EC 2.7.1.48), no gene assigned.
- H+ + Orotidylic acid ⇌ CO2 + UMP in the cytosol. Orotidine-5'-phosphate carboxy-lyase (EC 4.1.1.23), no gene assigned.
- UTP + Uridine → UDP + UMP in the cytosol. UTP:uridine 5'-phosphotransferase (EC 2.7.1.48), no gene assigned.
- GTP + Uridine → GDP + UMP in the cytosol. GTP:uridine 5'-phosphotransferase (EC 2.7.1.48), no gene assigned.
- ITP + Uridine → IDP + UMP in the cytosol. ITP:uridine 5'-phosphotransferase (EC 2.7.1.48), no gene assigned.
- H2O + Uridine ⇌ Uracil + D-Ribose in the cytosol. Uridine ribohydrolase (EC 3.2.2.3, 3.2.2.8), no gene assigned.
- NADH + H+ + Uracil → NAD + Hydrouracil in the cytosol. 5,6-Dihydrouracil:NAD+ oxidoreductase (EC 1.3.1.1), no gene assigned.
- H2O + Hydrouracil → H+ + 3-Ureidopropanoate in the cytosol. 5,6-Dihydrouracil amidohydrolase (EC 3.5.2.2), no gene assigned.
- H2O + 2 H+ + 3-Ureidopropanoate → CO2 + NH3 + beta-Alanine in the cytosol. N-Carbamoyl-beta-alanine amidohydrolase (EC 3.5.1.6), no gene assigned.
- Phosphate + H+ + Uridine ⇌ Uracil + Ribose 1-phosphate in the cytosol. Uridine:orthophosphate ribosyltransferase (EC 2.4.2.2, 2.4.2.3), no gene assigned.
- Phosphate + H+ + Deoxyuridine ⇌ Uracil + deoxyribose-1-phosphate in the cytosol. deoxyuridine:orthophosphate 2-deoxy-D-ribosyltransferase (EC 2.4.2.1, 2.4.2.4, 2.4.2.23, 2.4.2.2), no gene assigned.
- Phosphate + H+ + Thymidine ⇌ Thymine + deoxyribose-1-phosphate in the cytosol. Thymidine:orthophosphate deoxyribosyltransferase (EC 2.4.2.4), no gene assigned.
- NADH + H+ + Thymine → NAD + Dihydrothymine in the cytosol. 5,6-Dihydrothymine:NAD+ oxidoreductase (EC 1.3.1.1), no gene assigned.
- H2O + Dihydrothymine → H+ + 3-Ureidoisobutyrate in the cytosol. 5,6-Dihydrothymine amidohydrolase (EC 3.5.2.2), no gene assigned.
- H2O + 2 H+ + 3-Ureidoisobutyrate → CO2 + NH3 + 3-Aminoisobutanoate in the cytosol. 3-Ureidoisobutyrate amidohydrolase (EC 3.5.1.6), no gene assigned.
- Thymidine + Base ⇌ Thymine + 2-Deoxy-D-ribosyl-base in the cytosol. Nucleoside:purine(pyrimidine) deoxy-D-ribosyltransferase (EC 2.4.2.6), no gene assigned.
- Phosphate + H+ + Cytidine ⇌ Cytosine + Ribose 1-phosphate in the cytosol. Cytidine:orthophosphate alpha-D-ribosyltransferase (EC 2.4.2.2), no gene assigned.
- H2O + Cytidine ⇌ D-Ribose + Cytosine in the cytosol. Cytidine ribohydrolase (EC 3.2.2.8), no gene assigned.
- dGTP + Uridine → UMP + dGDP in the cytosol. dGTP:uridine 5'-phosphotransferase (EC 2.7.1.48), no gene assigned.
- Uridine + dUTP → UMP + dUDP in the cytosol. dUTP:uridine 5'-phosphotransferase (EC 2.7.1.48), no gene assigned.
- ATP + dUMP ⇌ ADP + dUDP in the cytosol. ATP:dTMP phosphotransferase (EC 2.7.4.4, 2.7.4.9), no gene assigned.
- H2O + CMP → Phosphate + H+ + Cytidine in the cytosol. Cytidine-5'-monophosphate phosphohydrolase (EC 3.1.3.5, 3.1.3.5), no gene assigned.
- ATP + Cytidine → ADP + CMP in the cytosol. ATP:cytidine 5'-phosphotransferase (EC 2.7.1.48), no gene assigned.
- UTP + Cytidine → UDP + CMP in the cytosol. UTP:cytidine 5'-phosphotransferase (EC 2.7.1.48), no gene assigned.
- GTP + Cytidine → GDP + CMP in the cytosol. GTP:cytidine 5'-phosphotransferase (EC 2.7.1.48), no gene assigned.
- ITP + Cytidine → CMP + IDP in the cytosol. ITP:cytidine 5'-phosphotransferase (EC 2.7.1.48), no gene assigned.
- H2O + H+ + Cytidine → NH3 + Uridine in the cytosol. Cytidine aminohydrolase (EC 3.5.4.5), no gene assigned.
- dGTP + Cytidine → CMP + dGDP in the cytosol. dGTP:cytidine 5'-phosphotransferase (EC 2.7.1.48), no gene assigned.
- dUTP + Cytidine → CMP + dUDP in the cytosol. dUTP:cytidine 5'-phosphotransferase (EC 2.7.1.48), no gene assigned.
- ATP + CMP ⇌ ADP + CDP in the cytosol. ATP:CMP phosphotransferase (EC 2.7.4.14), no gene assigned.
- H2O + 2 ATP + L-Glutamine + H2CO3 → 2 ADP + Phosphate + L-Glutamate + H+ + Carbamoylphosphate in the cytosol. Carbon-dioxide:L-glutamine amido-ligase (ADP-forming, (EC 6.3.5.5), no gene assigned.
- L-Aspartate + Carbamoylphosphate → Phosphate + 2 H+ + N-Carbamoyl-L-aspartate in the cytosol. Carbamoyl-phosphate:L-aspartate carbamoyltransferase (EC 2.1.3.2), no gene assigned.
- H2O + S-Dihydroorotate ⇌ H+ + N-Carbamoyl-L-aspartate in the cytosol. (S)-Dihydroorotate amidohydrolase (EC 3.5.2.3), no gene assigned.
- H2O + UppppU → UTP + UMP in the cytosol. P1,P4-Bis(5'-nucleosyl)-tetraphosphate nucleotidohydrolase (EC 3.6.1.17), no gene assigned.
- ATP + NH3 + UTP ⇌ ADP + Phosphate + CTP + 2 H+ in the cytosol. UTP:ammonia ligase(ADP-forming) (EC 6.3.4.2), no gene assigned.
- H2O + ATP + L-Glutamine + UTP → ADP + Phosphate + L-Glutamate + CTP + 2 H+ in the cytosol. UTP:ammonia ligase(ADP-forming) (EC 6.3.4.2), no gene assigned.
- UTP + trdrd → H2O + dUTP + trdox in the cytosol. Ribonucleotide reductase: UTP (EC 1.17.4.2), no gene assigned.
- H2O + dUTP → PPi + dUMP in the cytosol. dUTP nucleotidohydrolase (EC 3.6.1.19, 3.6.1.23), no gene assigned.
- H2O + dUMP → Phosphate + H+ + Deoxyuridine in the cytosol. 5'-nucleotidase (dUMP) (EC 3.1.3.5, 3.1.3.5), no gene assigned.
- ATP + Deoxyuridine → ADP + dUMP in the cytosol. ATP:deoxyuridine 5'-phosphotransferase (EC 2.7.1.21), no gene assigned.
- H2O + H+ + 5-Methylcytosine → NH3 + Thymine in the cytosol. 5-Methylcytosine aminohydrolase (EC 3.5.4.1), no gene assigned.
- NADH + H+ + Orotate → NAD + S-Dihydroorotate in the cytosol. (S)-Dihydroorotate:(acceptor) oxidoreductase (EC 1.3.1.14, 1.3.99.11, 1.3.3.2), no gene assigned.
- PRPP + Orotate → PPi + Orotidylic acid in the cytosol. Orotidine-5'-phosphate:pyrophosphate phosphoribosyltransferase (EC 2.4.2.10), no gene assigned.
- ATP + dTMP ⇌ ADP + dTDP in the cytosol. ATP:dTMP phosphotransferase (EC 2.7.4.12, 2.7.4.9), no gene assigned.
- H2O + H+ + Deoxycytidine → NH3 + Deoxyuridine in the cytosol. Deoxycytidine aminohydrolase (EC 3.5.4.14, 3.5.4.5), no gene assigned.
- ATP + Pseudouridine → ADP + Pseudouridine 5'-phosphate in the cytosol. ATP:pseudouridine 5'-phosphotransferase (EC 2.7.1.83), no gene assigned.
- H2O + 2',3'-Cyclic UMP → 3'-UMP in the cytosol. 2',3'-Cyclic UMP 3'-nucleotidohydrolase (EC 3.1.4.16), no gene assigned.
- H2O + 3'-UMP → Phosphate + H+ + Uridine in the cytosol. Uridine 3'-monophosphate phosphohydrolase (EC 3.1.3.6), no gene assigned.
- H2O + 2',3'-Cyclic CMP → 3'-CMP in the cytosol. 2',3'-Cyclic CMP 3'-nucleotidohydrolase (EC 3.1.4.16), no gene assigned.
- H2O + 3'-CMP → Phosphate + H+ + Cytidine in the cytosol. Cytidine 3'-phosphate phosphohydrolase (EC 3.1.3.6), no gene assigned.
- NADP + trdrd → NADPH + H+ + trdox in the cytosol. TRDR (EC 1.6.4.5, 1.8.1.9), no gene assigned.
- UDP + trdrd → H2O + dUDP + trdox in the cytosol. 2'-Deoxyuridine 5'-diphosphate:oxidized-thioredoxin (EC 1.17.4.1), no gene assigned.

Subsystem: Pyrimidine metabolism